Protein lipoylation via exogenous pathway in Dothistroma septosporum NZE10

Class: Protein modification. Proteins placed by automatic annotation (unreviewed entries).

Other members. Genes: DOTSEDRAFT_63066 (N1PMQ4)
